# Novobiocin biosynthesis - Erwinia sp. E602
KEGG pathway erwe00401
Organism: Erwinia sp. E602 (Prokaryotes > Bacteria > Enterobacteria > Erwinia)
Derived from the reference map by orthology, which does not show that the pathway is active here.
Class: Metabolism > Biosynthesis of other secondary metabolites

Reactions:
- L-Tyrosine <=> 3-(4-Hydroxyphenyl)pyruvate. L-Tyrosine + 2-Oxoglutarate <=> 3-(4-Hydroxyphenyl)pyruvate + L-Glutamate (R00734, EC 2.6.1.1, 2.6.1.57, 2.6.1.9). Catalysed by aspartate aminotransferase: GKQ23_15025; aspartate aminotransferase: GKQ23_16195; histidinol-phosphate aminotransferase: hisC (GKQ23_09175); aromatic-amino-acid transaminase: GKQ23_21900.
- Prephenate => 3-(4-Hydroxyphenyl)pyruvate. Prephenate + NAD+ <=> 3-(4-Hydroxyphenyl)pyruvate + CO2 + NADH + H+ (R01728, EC 1.3.1.12). Catalysed by chorismate mutase / prephenate dehydrogenase: tyrA (GKQ23_06285).
